Organism: Mumia flava. Proteins placed by automatic annotation (unreviewed entries).

Sub-pathway: UDP from UMP (UMPK route)
Step 1 of 1: UMP kinase (EC 2.7.4.22). Genes: pyrH (CLV56_0514, A0A0B2BGJ0)
  UMP + ATP = UDP + ADP [RHEA:24400]

Sub-pathway: CTP from UDP
Step 2 of 2: CTP synthase (glutamine hydrolyzing) (EC 6.3.4.2). Genes: pyrG (CLV56_2854, A0A0B2B454)
  UTP + L-glutamine + ATP + H2O = CTP + L-glutamate + ADP + phosphate + 2 H(+) [RHEA:26426]
  L-glutamine + H2O = L-glutamate + NH4(+) [RHEA:15889]
  UTP + NH4(+) + ATP = CTP + ADP + phosphate + 2 H(+) [RHEA:16597]

Pathway: CTP biosynthesis via de novo pathway (pyrimidine metabolism) in Mumia flava.
